# Lipoic acid metabolism - Klebsiella michiganensis E718
KEGG pathway koe00785
Organism: Klebsiella michiganensis E718 (Prokaryotes > Bacteria > Enterobacteria > Klebsiella)
Projected from a reference pathway through KEGG orthologs, so not all of it need apply to this organism.
Class: Metabolism > Metabolism of cofactors and vitamins

Pyruvate oxidation, pyruvate => acetyl-CoA (module M00307, complete in this genome):
1) Pyruvate + Thiamin diphosphate => 2-(alpha-Hydroxyethyl)thiamine diphosphate. Pyruvate + Thiamin diphosphate <=> 2-(alpha-Hydroxyethyl)thiamine diphosphate + CO2 (R00014, EC 1.2.4.1). Catalysed by pyruvate dehydrogenase E1 component: A225_0918.
2) 2-(alpha-Hydroxyethyl)thiamine diphosphate + Enzyme N6-(lipoyl)lysine <=> [Dihydrolipoyllysine-residue acetyltransferase] S-acetyldihydrolipoyllysine + Thiamin diphosphate (R03270, EC 1.2.4.1). Catalysed by pyruvate dehydrogenase E1 component: A225_0918.
3) [Dihydrolipoyllysine-residue acetyltransferase] S-acetyldihydrolipoyllysine => Acetyl-CoA + Enzyme N6-(dihydrolipoyl)lysine. Acetyl-CoA + Enzyme N6-(dihydrolipoyl)lysine <=> CoA + [Dihydrolipoyllysine-residue acetyltransferase] S-acetyldihydrolipoyllysine (R02569, EC 2.3.1.12). Catalysed by pyruvate dehydrogenase E2 component (dihydrolipoyllysine-residue acetyltransferase): A225_0919, A225_2958.
Alternative to steps 1-3: Pyruvate => Acetyl-CoA. Pyruvate + CoA + NAD+ <=> Acetyl-CoA + CO2 + NADH + H+ (R00209, EC 1.2.1.104). Catalysed by pyruvate dehydrogenase E1 component: A225_0918; dihydrolipoyl dehydrogenase: A225_0920, A225_2957; pyruvate dehydrogenase E2 component (dihydrolipoyllysine-residue acetyltransferase): A225_0919, A225_2958. Alternatively: 2 Reduced ferredoxin + Acetyl-CoA + CO2 + 2 H+ <=> 2 Oxidized ferredoxin + Pyruvate + CoA (R01196, EC 1.2.7.1). Catalysed by pyruvate-ferredoxin/flavodoxin oxidoreductase: A225_2697, A225_3834. Alternatively: Pyruvate + CoA + Oxidized flavodoxin <=> Acetyl-CoA + CO2 + Reduced flavodoxin (R10866, EC 1.2.8.1). Catalysed by pyruvate-ferredoxin/flavodoxin oxidoreductase: A225_2697, A225_3834.
4) Enzyme N6-(dihydrolipoyl)lysine <=> Enzyme N6-(lipoyl)lysine. Enzyme N6-(dihydrolipoyl)lysine + NAD+ <=> Enzyme N6-(lipoyl)lysine + NADH + H+ (R07618, EC 1.8.1.4). Catalysed by dihydrolipoyl dehydrogenase: A225_0920, A225_2957.

Lipoic acid biosynthesis, plants and bacteria, octanoyl-ACP => dihydrolipoyl-E2/H (module M00881, complete in this genome):
1) Octanoyl-[acp] => [Lipoyl-carrier protein E2]-N6-octanoyl-L-lysine. Octanoyl-[acp] + Lipoyl-carrier protein E2 <=> [Lipoyl-carrier protein E2]-N6-octanoyl-L-lysine + Acyl-carrier protein (R12427, EC 2.3.1.181). Catalysed by lipoyl(octanoyl) transferase: A225_1660.
2) [Lipoyl-carrier protein E2]-N6-octanoyl-L-lysine => Enzyme N6-(dihydrolipoyl)lysine. [Lipoyl-carrier protein E2]-N6-octanoyl-L-lysine + [Fe-S] cluster scaffold protein carrying a [4Fe-4S]2+ cluster + 2 S-Adenosyl-L-methionine + 2 Reduced [2Fe-2S] ferredoxin + 8 H+ <=> Enzyme N6-(dihydrolipoyl)lysine + [Fe-S] cluster scaffold protein + 2 Hydrogen sulfide + 4 Fe2+ + 2 L-Methionine + 2 5'-Deoxyadenosine + 2 Oxidized [2Fe-2S] ferredoxin (R12423, EC 2.8.1.8). Catalysed by lipoyl synthase: A225_1658.
3) From the substrate of step 1: Octanoyl-[acp] => [Glycine cleavage system H]-N6-octanoyl-L-lysine. Octanoyl-[acp] + Glycine cleavage system H <=> [Glycine cleavage system H]-N6-octanoyl-L-lysine + Acyl-carrier protein (R12428, EC 2.3.1.181). Catalysed by lipoyl(octanoyl) transferase: A225_1660.
4) [Glycine cleavage system H]-N6-octanoyl-L-lysine => Dihydrolipoylprotein. [Glycine cleavage system H]-N6-octanoyl-L-lysine + [Fe-S] cluster scaffold protein carrying a [4Fe-4S]2+ cluster + 2 S-Adenosyl-L-methionine + 2 Reduced [2Fe-2S] ferredoxin + 8 H+ <=> Dihydrolipoylprotein + [Fe-S] cluster scaffold protein + 2 Hydrogen sulfide + 4 Fe2+ + 2 L-Methionine + 2 5'-Deoxyadenosine + 2 Oxidized [2Fe-2S] ferredoxin (R12424, EC 2.8.1.8). Catalysed by lipoyl synthase: A225_1658.

Glycine cleavage system (module M00621, complete in this genome):
1) Glycine + Lipoylprotein <=> [Protein]-S8-aminomethyldihydrolipoyllysine + CO2 (R03425, EC 1.4.4.2). Catalysed by glycine cleavage system P protein (glycine dehydrogenase): A225_4934.
2) [Protein]-S8-aminomethyldihydrolipoyllysine + Tetrahydrofolate <=> Dihydrolipoylprotein + 5,10-Methylenetetrahydrofolate + Ammonia (R04125, EC 2.1.2.10). Catalysed by glycine cleavage system T protein (aminomethyltransferase): A225_4936.
3) Dihydrolipoylprotein <=> Lipoylprotein. Dihydrolipoylprotein + NAD+ <=> Lipoylprotein + NADH + H+ (R03815, EC 1.8.1.4). Catalysed by dihydrolipoyl dehydrogenase: A225_0920, A225_2957.
4) From the substrate of step 2: Glycine + Tetrahydrofolate => Ammonia + 5,10-Methylenetetrahydrofolate. Glycine + Tetrahydrofolate + NAD+ <=> 5,10-Methylenetetrahydrofolate + Ammonia + CO2 + NADH + H+ (R01221, EC 1.4.1.27). Catalysed by glycine cleavage system P protein (glycine dehydrogenase): A225_4934; dihydrolipoyl dehydrogenase: A225_0920, A225_2957; glycine cleavage system T protein (aminomethyltransferase): A225_4936; glycine cleavage system H protein: A225_4935.

Further reactions:
2-Oxoglutarate + Thiamin diphosphate => 3-Carboxy-1-hydroxypropyl-ThPP. 2-Oxoglutarate + Thiamin diphosphate <=> 3-Carboxy-1-hydroxypropyl-ThPP + CO2 (R00621, EC 1.2.4.2). Catalysed by 2-oxoglutarate dehydrogenase E1 component: A225_1743.
3-Carboxy-1-hydroxypropyl-ThPP + Enzyme N6-(lipoyl)lysine <=> [Dihydrolipoyllysine-residue succinyltransferase] S-succinyldihydrolipoyllysine + Thiamin diphosphate (R03316, EC 1.2.4.2). Catalysed by 2-oxoglutarate dehydrogenase E1 component: A225_1743.
[Dihydrolipoyllysine-residue succinyltransferase] S-glutaryldihydrolipoyllysine => Enzyme N6-(dihydrolipoyl)lysine + Glutaryl-CoA. Glutaryl-CoA + Enzyme N6-(dihydrolipoyl)lysine <=> CoA + [Dihydrolipoyllysine-residue succinyltransferase] S-glutaryldihydrolipoyllysine (R02571, EC 2.3.1.61). Catalysed by 2-oxoglutarate dehydrogenase E2 component (dihydrolipoamide succinyltransferase): A225_1744.
[Dihydrolipoyllysine-residue succinyltransferase] S-succinyldihydrolipoyllysine => Succinyl-CoA + Enzyme N6-(dihydrolipoyl)lysine. Succinyl-CoA + Enzyme N6-(dihydrolipoyl)lysine <=> CoA + [Dihydrolipoyllysine-residue succinyltransferase] S-succinyldihydrolipoyllysine (R02570, EC 2.3.1.61). Catalysed by 2-oxoglutarate dehydrogenase E2 component (dihydrolipoamide succinyltransferase): A225_1744.
(R)-Lipoate => Lipoyl-AMP. ATP + (R)-Lipoate <=> Diphosphate + Lipoyl-AMP (R07770, EC 6.3.1.20). Catalysed by lipoate---protein ligase: A225_0771.
Octanoic acid => [Lipoyl-carrier protein E2]-N6-octanoyl-L-lysine. ATP + Octanoic acid + Lipoyl-carrier protein E2 <=> [Lipoyl-carrier protein E2]-N6-octanoyl-L-lysine + AMP + Diphosphate (R12429, EC 6.3.1.20). Catalysed by lipoate---protein ligase: A225_0771.
(R)-Lipoate => Lipoylprotein. ATP + (R)-Lipoate + Glycine cleavage system H <=> Lipoylprotein + AMP + Diphosphate (R12433, EC 6.3.1.20). Catalysed by lipoate---protein ligase: A225_0771.
Dihydrolipoate => Dihydrolipoyl-AMP. ATP + Dihydrolipoate <=> Dihydrolipoyl-AMP + Diphosphate (R12434). Catalysed by lipoate---protein ligase: A225_0771.
(R)-Lipoate => Enzyme N6-(lipoyl)lysine. ATP + (R)-Lipoate + Lipoyl-carrier protein E2 <=> Enzyme N6-(lipoyl)lysine + AMP + Diphosphate (R12449, EC 6.3.1.20). Catalysed by lipoate---protein ligase: A225_0771.

Compounds on the reference map, across all species:
CO2; Ammonia; Pyruvate; Acetyl-CoA; 2-Oxoglutarate; Glycine; Thiamin diphosphate; Succinyl-CoA; Tetrahydrofolate; 3-Methyl-2-oxobutanoic acid; 5,10-Methylenetetrahydrofolate; 4-Methyl-2-oxopentanoate; 2-Oxoadipate; Glutaryl-CoA; 2-Methylpropanoyl-CoA; (S)-3-Methyl-2-oxopentanoic acid; [Protein]-S8-aminomethyldihydrolipoyllysine; Octanoyl-CoA; Lipoylprotein; Dihydrolipoate; 3-Methylbutanoyl-CoA; Dihydrolipoylprotein; 2-(alpha-Hydroxyethyl)thiamine diphosphate; 3-Carboxy-1-hydroxypropyl-ThPP; Octanoyl-[acp]; [Dihydrolipoyllysine-residue succinyltransferase] S-glutaryldihydrolipoyllysine; Octanoic acid; Enzyme N6-(lipoyl)lysine; Enzyme N6-(dihydrolipoyl)lysine; 3-Methyl-1-hydroxybutyl-ThPP; [Dihydrolipoyllysine-residue (2-methylpropanoyl)transferase] S-(3-methylbutanoyl)dihydrolipoyllysine; 2-Methyl-1-hydroxypropyl-ThPP; [Dihydrolipoyllysine-residue (2-methylpropanoyl)transferase] S-(2-methylpropanoyl)dihydrolipoyllysine; 2-Methyl-1-hydroxybutyl-ThPP; [Dihydrolipoyllysine-residue (2-methylpropanoyl)transferase] S-(2-methylbutanoyl)dihydrolipoyllysine; (S)-2-Methylbutanoyl-CoA; Lipoyl-AMP; (R)-Lipoate; [Dihydrolipoyllysine-residue succinyltransferase] S-succinyldihydrolipoyllysine; [Dihydrolipoyllysine-residue acetyltransferase] S-acetyldihydrolipoyllysine; [Glycine cleavage system H]-N6-octanoyl-L-lysine; [Lipoyl-carrier protein E2]-N6-octanoyl-L-lysine; Dihydrolipoyl-AMP; 4-Carboxy-1-hydroxybutyryl-ThPP

Modules complete in this genome:
Glycine cleavage system (M00621)
Pyruvate oxidation, pyruvate => acetyl-CoA (M00307)
Lipoic acid biosynthesis, plants and bacteria, octanoyl-ACP => dihydrolipoyl-E2/H (M00881)

Related pathways:
Citrate cycle (TCA cycle); Fatty acid biosynthesis; Glycine, serine and threonine metabolism; Valine, leucine and isoleucine degradation; Lysine degradation; Pyruvate metabolism
